EMBL GEMs Deinococcus phoenicis 1P10ME: Vitamins and Cofactor Biosynthesis
Organism: Deinococcus phoenicis 1P10ME
12 reactions and 11 genes.
The model file names no subsystems; reactions are grouped by the subsystem or pathway that their identifiers have in BiGG, VMH, KEGG or MetaCyc, so a group may be only a fragment of its pathway.

1. Acyl Carrier Protein Synthase, EC 3.6.1.-
   CoA + H2O → 2 H+ + Pantetheine 4'-phosphate + Adenosine 3',5'-bisphosphate  (cytosol)
   Genes: WP_034356752.1

2. Futalosine synthase
   Chorismate + H+ + IMP + Phosphoenolpyruvate → CO2 + 2 Phosphate + Pyruvate + Futalosine  (cytosol)
   Genes: WP_051517417.1

3. Futalosine hydrolase, EC 3.2.2.26
   H2O + Futalosine → Hypoxanthine + De-hypoxanthine futalosine  (cytosol)
   Genes: WP_034357219.1

4. Dehypoxanthinylfutalosine cyclase
   2 S-Adenosyl-L-methionine + 2 Flavodoxin reduced + De-hypoxanthine futalosine → 2 5'-Deoxyadenosine + 2 Flavodoxin semi oxidized + 2 L-Methionine + Cyclic de-hypoxanthine futalosine  (cytosol)
   Genes: WP_034352740.1 or WP_034359503.1

5. 1,4-dihydroxy-6-naphthoate synthase
   Cyclic de-hypoxanthine futalosine → 1,4-Dihydroxy-2-naphthoate + D-Glyceraldehyde  (cytosol)
   Genes: WP_034357355.1

6. Hydroxymethylpyrimidine kinase (CTP)
   4-Amino-5-hydroxymethyl-2-methylpyrimidine + CTP → 4-Amino-2-methyl-5-phosphomethylpyrimidine + CDP + H+  (cytosol)
   Genes: WP_051517313.1

7. Hydroxymethylpyrimidine kinase (UTP)
   4-Amino-5-hydroxymethyl-2-methylpyrimidine + UTP → 4-Amino-2-methyl-5-phosphomethylpyrimidine + H+ + UDP  (cytosol)
   Genes: WP_051517313.1

8. Hydroxymethylpyrimidine kinase (GTP)
   4-Amino-5-hydroxymethyl-2-methylpyrimidine + GTP → 4-Amino-2-methyl-5-phosphomethylpyrimidine + GDP + H+  (cytosol)
   Genes: WP_051517313.1

9. Phosphopantothenate-cysteine ligase, EC 6.3.2.5
   D-4'-Phosphopantothenate + CTP + L-Cysteine → N-((R)-4-Phosphopantothenoyl)-L-cysteine + CDP + H+ + Phosphate  (cytosol)
   Genes: WP_081790857.1

10. Oxygen Independent coproporphyrinogen-III oxidase
   2 S-Adenosyl-L-methionine + Coproporphyrinogen III + 2 NADPH + 2 Ferredoxin (oxidized form 4:2) → 2 CO2 + 2 5'-Deoxyadenosine + 2 H+ + 2 L-Methionine + 2 NADP+ + Protoporphyrinogen IX + 2 Ferredoxin (reduced form 4:2)  (cytosol)
   Genes: WP_034357143.1

11. 2C-methyl-D-erythritol 2,4 cyclodiphosphate dehydratase
   2-C-methyl-D-erythritol 2,4-cyclodiphosphate + H+ + Ferredoxin (reduced form 4:2) → 1-hydroxy-2-methyl-2-(E)-butenyl 4-diphosphate + H2O + Ferredoxin (oxidized form 4:2)  (cytosol)
   Genes: WP_034358089.1

12. Protoporphyrinogen oxidase (anaerobic, FAD)
   3 FAD + Protoporphyrinogen IX → 3 FADH2 + Protoporphyrin  (cytosol)
   Genes: WP_034357413.1

Genes: WP_034356752.1, WP_034357143.1, WP_034357355.1, WP_034352740.1, WP_034359503.1, WP_034357219.1, WP_051517417.1, WP_051517313.1, WP_034358089.1, WP_081790857.1, WP_034357413.1